A KEGG organism pathway
Organism: Montipora foliosa (Eukaryotes > Animals > other Eumetazoa > Cnidarians)
Derived from the reference map by orthology, which does not show that the pathway is active here.
Only part of this genome's gene assignments is listed here.

Reaction sequence 1 (genes listed for only part of it)
1) L-Tyrosine <=> 3-(4-Hydroxyphenyl)pyruvate. L-Tyrosine + 2-Oxoglutarate <=> 3-(4-Hydroxyphenyl)pyruvate + L-Glutamate (R00734, EC 2.6.1.1, 2.6.1.5). Catalysed by tyrosine aminotransferase: 138008302; aspartate aminotransferase, cytoplasmic: 138007002; aspartate aminotransferase, mitochondrial: 137978996.
2) 3-(4-Hydroxyphenyl)pyruvate => Homogentisate. Reaction R02521.
3) Homogentisate => 4-Maleylacetoacetate. Homogentisate + Oxygen <=> 4-Maleylacetoacetate (R02519, EC 1.13.11.5). Catalysed by homogentisate 1,2-dioxygenase: 137996695.
4) 4-Maleylacetoacetate <=> 4-Fumarylacetoacetate (R03181, EC 5.2.1.2). Catalysed by maleylacetoacetate isomerase: 137979842.
5) 4-Fumarylacetoacetate => Acetoacetate + Fumarate. Acetoacetate + Fumarate <=> 4-Fumarylacetoacetate + H2O (R01364, EC 3.7.1.2). Catalysed by fumarylacetoacetase: 137985069.

Further reactions
* Tyramine => 4-Hydroxyphenylacetaldehyde. Tyramine + H2O + Oxygen <=> 4-Hydroxyphenylacetaldehyde + Ammonia + Hydrogen peroxide (R02382, EC 1.4.3.4). Catalysed by monoamine oxidase: 137978445.
* 3-Fumarylpyruvate => Pyruvate + Fumarate. 3-Fumarylpyruvate + H2O <=> Fumarate + Pyruvate (R01085, EC 3.7.1.5). Catalysed by acylpyruvate hydrolase: 138006462, 138006463.
* Dopamine => 3,4-Dihydroxyphenylacetaldehyde. Dopamine + H2O + Oxygen <=> 3,4-Dihydroxyphenylacetaldehyde + Ammonia + Hydrogen peroxide (R04300, EC 1.4.3.4). Catalysed by monoamine oxidase: 137978445.
* 3-Methoxytyramine => 3-Methoxy-4-hydroxyphenylacetaldehyde. 3-Methoxytyramine + H2O + Oxygen <=> 3-Methoxy-4-hydroxyphenylacetaldehyde + Hydrogen peroxide + Ammonia (R04890, EC 1.4.3.4). Catalysed by monoamine oxidase: 137978445.
* L-Noradrenaline => 3,4-Dihydroxymandelaldehyde. L-Noradrenaline + H2O + Oxygen <=> 3,4-Dihydroxymandelaldehyde + Ammonia + Hydrogen peroxide (R02532, EC 1.4.3.4). Catalysed by monoamine oxidase: 137978445.
* L-Normetanephrine => 3-Methoxy-4-hydroxyphenylglycolaldehyde. L-Normetanephrine + H2O + Oxygen <=> 3-Methoxy-4-hydroxyphenylglycolaldehyde + Ammonia + Hydrogen peroxide (R04893, EC 1.4.3.4). Catalysed by monoamine oxidase: 137978445.
* L-Adrenaline => 3,4-Dihydroxymandelaldehyde. L-Adrenaline + H2O + Oxygen <=> 3,4-Dihydroxymandelaldehyde + Methylamine + Hydrogen peroxide (R02919, EC 1.4.3.4). Catalysed by monoamine oxidase: 137978445.
* L-Metanephrine => 3-Methoxy-4-hydroxyphenylglycolaldehyde. L-Metanephrine + H2O + Oxygen <=> 3-Methoxy-4-hydroxyphenylglycolaldehyde + Hydrogen peroxide + Methylamine (R04894, EC 1.4.3.4). Catalysed by monoamine oxidase: 137978445.
* 3,4-Dihydroxyphenylethyleneglycol <=> 3,4-Dihydroxymandelaldehyde. 3,4-Dihydroxyphenylethyleneglycol + NAD+ <=> 3,4-Dihydroxymandelaldehyde + NADH + H+ (R04880, EC 1.1.1.1). Catalysed by S-(hydroxymethyl)glutathione dehydrogenase / alcohol dehydrogenase: 138003321.

Name of this pathway: Tyrosine metabolism - Montipora foliosa
KEGG pathway mfoo00350
Class: Metabolism > Amino acid metabolism
